Organism: Comamonas testosteroni. Proteins placed by automatic annotation (unreviewed entries).

Sub-pathway: L-glutamate from L-proline
Step 2 of 2: L-glutamate gamma-semialdehyde dehydrogenase (EC 1.2.1.88); proline dehydrogenase (EC 1.5.5.2). Genes: DZC30_13625 (A0A373FIV7), putA (NCTC10698_03455, A0A8B4S7L6)
  L-glutamate 5-semialdehyde + NAD(+) + H2O = L-glutamate + NADH + 2 H(+) [RHEA:30235]
  L-proline + a quinone = (S)-1-pyrroline-5-carboxylate + a quinol + H(+) [RHEA:23784]

Pathway: L-proline degradation into L-glutamate (amino-acid degradation) in Comamonas testosteroni.
